Organism: Streptococcus massiliensis. Proteins placed by automatic annotation (unreviewed entries).

Sub-pathway: L-histidine from 5-phospho-alpha-D-ribose 1-diphosphate
Step 8 of 9: histidinol-phosphatase (EC 3.1.3.15). Genes: NCTC13765_00521 (A0A380KWM9)
  L-histidinol phosphate + H2O = L-histidinol + phosphate [RHEA:14465]

Pathway: L-histidine biosynthesis (amino-acid biosynthesis) in Streptococcus massiliensis.
